# TRA2A
Organism: Homo sapiens
Evidence: text mining, prediction, high-throughput screens or automatic expansion of pathway diagrams; not curated as such by hand
Identifier: Q13595
Protein name: Transformer-2 protein homolog alpha

Text-mined or predicted regulation:
Transcription factors without a cited paper, each regulates transcription of TRA2A: CTCF, E2F1, E2F4, EGR1, ETS1, STAT1, TFAP2C [PAZAR, DoRothEA confidence D]; EP300, MAX [ENCODE-distal]; FOXJ2 [HOCOMOCO, ReMap, DoRothEA confidence C]; TAF1 [ENCODE-proximal]; ZBTB33 [ReMap, DoRothEA confidence D]